L-isoleucine biosynthesis in Actinoplanes friuliensis DSM 7358

Class: Amino-acid biosynthesis. Proteins placed by automatic annotation (unreviewed entries).

Sub-pathway: 2-oxobutanoate from pyruvate
Step 1 of 3: (R)-citramalate synthase (EC 2.3.3.21). Genes: AFR_36835 (U5W8V9)
  pyruvate + acetyl-CoA + H2O = (3R)-citramalate + CoA + H(+) [RHEA:19045]

Sub-pathway: L-isoleucine from 2-oxobutanoate
Step 1 of 4: acetolactate synthase (EC 2.2.1.6). Genes: AFR_36895 (U5W8X0), ilvH (AFR_36890, U5W9D9)
  2 pyruvate + H(+) = (2S)-2-acetolactate + CO2 [RHEA:25249]
Step 2 of 4: ketol-acid reductoisomerase (NADP(+)) (EC 1.1.1.86); ketol-acid reductoisomerase [NAD(P)(+)] (EC 1.1.1.383). Genes: ilvC (AFR_36885, U5WCI5)
  (2R)-2,3-dihydroxy-3-methylbutanoate + NADP(+) = (2S)-2-acetolactate + NADPH + H(+) [RHEA:22068]
  (2R,3R)-2,3-dihydroxy-3-methylpentanoate + NADP(+) = (S)-2-ethyl-2-hydroxy-3-oxobutanoate + NADPH + H(+) [RHEA:13493]
Step 3 of 4: dihydroxy-acid dehydratase (EC 4.2.1.9). Genes: ilvD (AFR_36905, U5WCB1)
  (2R,3R)-2,3-dihydroxy-3-methylpentanoate = (S)-3-methyl-2-oxopentanoate + H2O [RHEA:27694]
  (2R)-2,3-dihydroxy-3-methylbutanoate = 3-methyl-2-oxobutanoate + H2O [RHEA:24809]
Step 4 of 4: branched-chain-amino-acid transaminase (EC 2.6.1.42). Genes: AFR_36855 (U5WCA3)
  L-isoleucine + 2-oxoglutarate = (S)-3-methyl-2-oxopentanoate + L-glutamate [RHEA:24801]
  L-valine + 2-oxoglutarate = 3-methyl-2-oxobutanoate + L-glutamate [RHEA:24813]
  L-leucine + 2-oxoglutarate = 4-methyl-2-oxopentanoate + L-glutamate [RHEA:18321]
